AGORA2 Streptomyces massiliensis AP10: Arginine and proline metabolism
Organism: Streptomyces massiliensis AP10
27 reactions and 33 genes.

- trans-4-hydroxy-L-proline <=> cis-4-Hydroxy-D-proline in the cytosol. trans-4-Hydroxy-L-proline 2-epimerase (EC 5.1.1.8), encoded by Streptomyces_massiliensis_AP10.RAST.CDS.3795.
- cis-4-Hydroxy-D-proline + O2 => 1-Pyrroline-4-hydroxy-2-carboxylate + Hydrogen peroxide + H+ in the cytosol. cis-4-Hydroxy-D-proline:oxygen oxidoreductase (deaminating) (EC 1.4.3.3), encoded by Streptomyces_massiliensis_AP10.RAST.CDS.6111 or Streptomyces_massiliensis_AP10.RAST.CDS.3797.
- 1-Pyrroline-4-hydroxy-2-carboxylate + H2O + H+ <=> 2,5-Dioxopentanoate + Ammonium in the cytosol. 1-Pyrroline-4-hydroxy-2-carboxylate aminohydrolase (decyclizing) (EC 3.5.4.22), encoded by Streptomyces_massiliensis_AP10.RAST.CDS.7023 or Streptomyces_massiliensis_AP10.RAST.CDS.3794.
- 5-Deoxyadenosine + H2O => 5-deoxyribose + Adenine in the cytosol. 5-deoxyadenosine nuclosidase, no gene assigned.
- N(2)-acetyl-L-ornithine + 2-Oxoglutarate <=> 2-acetamido-5-oxopentanoate + L-glutamate in the cytosol. acetylornithine transaminase (EC 2.6.1.11), encoded by Streptomyces_massiliensis_AP10.RAST.CDS.1751 or Streptomyces_massiliensis_AP10.RAST.CDS.1358 or Streptomyces_massiliensis_AP10.RAST.CDS.5908.
- ATP + L-glutamate => ADP + L-Glutamate 5-phosphate in the cytosol. glutamate 5-kinase (EC 2.7.2.11), encoded by Streptomyces_massiliensis_AP10.RAST.CDS.2962.
- L-Glutamate 5-phosphate + H+ + NADPH <=> L-Glutamate 5-semialdehyde + NADP+ + phosphate in the cytosol. Glutamate-5-semialdehyde dehydrogenase, reversible (EC 1.2.1.41), encoded by Streptomyces_massiliensis_AP10.RAST.CDS.2964.
- N(2)-acetyl-L-ornithine + L-glutamate <=> N-acetyl-L-glutamate(2-) + Ornithine in the cytosol. ornithine transacetylase (EC 2.3.1.35), encoded by Streptomyces_massiliensis_AP10.RAST.CDS.1753.
- N-acetyl-L-glutamate(2-) + ATP => N-acetyl-L-gamma-glutamyl phosphate(3-) + ADP in the cytosol. acetylglutamate kinase (EC 2.7.2.8), encoded by Streptomyces_massiliensis_AP10.RAST.CDS.1752.
- 2-Oxoglutarate + Ornithine => L-Glutamate 5-semialdehyde + L-glutamate in the cytosol. ornithine transaminase (EC 2.6.1.13), encoded by Streptomyces_massiliensis_AP10.RAST.CDS.5682.
- Allophanate + H2O + 3 H+ => 2 CO2 + 2 Ammonium in the cytosol. allophanate hydrolase (EC 3.5.1.54), encoded by Streptomyces_massiliensis_AP10.RAST.CDS.3518.
- 4-Guanidinobutanamide + H2O => 4-Guanidinobutanoate + Ammonium in the cytosol. amidase (EC 3.5.1.4), encoded by Streptomyces_massiliensis_AP10.RAST.CDS.3558 or Streptomyces_massiliensis_AP10.RAST.CDS.435.
- H2O + 2-Phenylacetamide => Ammonium + phenylacetate in the cytosol. amidase (EC 3.5.1.4), encoded by Streptomyces_massiliensis_AP10.RAST.CDS.3558 or Streptomyces_massiliensis_AP10.RAST.CDS.435.
- Acetamide + H2O => Acetate + Ammonium in the cytosol. amidase (EC 3.5.1.4), encoded by Streptomyces_massiliensis_AP10.RAST.CDS.3558 or Streptomyces_massiliensis_AP10.RAST.CDS.435.
- Acrylamide + H2O => acrylate + Ammonium in the cytosol. amidase (EC 3.5.1.4), encoded by Streptomyces_massiliensis_AP10.RAST.CDS.435 or Streptomyces_massiliensis_AP10.RAST.CDS.3558.
- L-arginine + H2O => L-citrulline + Ammonium in the cytosol. Arginine deiminase (EC 3.5.3.6), encoded by Streptomyces_massiliensis_AP10.RAST.CDS.2074.
- L-arginine + H+ => agmatinium(2+) + CO2 in the cytosol. arginine decarboxylase (EC 4.1.1.19), encoded by Streptomyces_massiliensis_AP10.RAST.CDS.3546.
- agmatinium(2+) + H2O => Putrescine + Urea in the cytosol. agmatinase (EC 3.5.3.11), encoded by Streptomyces_massiliensis_AP10.RAST.CDS.5676.
- H2O + 2 H+ + Urea => CO2 + 2 Ammonium in the cytosol. urease (EC 3.5.1.5), encoded by (Streptomyces_massiliensis_AP10.RAST.CDS.2455 and Streptomyces_massiliensis_AP10.RAST.CDS.2456 and Streptomyces_massiliensis_AP10.RAST.CDS.2457) or (unknown gene and Streptomyces_massiliensis_AP10.RAST.CDS.2458 and unknown genes.
- 2-Oxoglutarate + erythro-4-hydroxy-L-glutamate(1-) => 4-hydroxy-2-oxoglutarate(2-) + L-glutamate in the cytosol. L-Erythro-4-Hydroxyglutamate:2-Oxoglutarate Aminotransferase (EC 2.6.1.1), encoded by Streptomyces_massiliensis_AP10.RAST.CDS.903 or Streptomyces_massiliensis_AP10.RAST.CDS.5198 or Streptomyces_massiliensis_AP10.RAST.CDS.3260 or Streptomyces_massiliensis_AP10.RAST.CDS.4787.
- 5-Methylthioadenosine + phosphate => 5-Methylthio-5-deoxy-D-ribose 1-phosphate + Adenine in the cytosol. 5-Methylthioadenosine Phosphorylase (EC 2.4.2.28), encoded by Streptomyces_massiliensis_AP10.RAST.CDS.1240.
- 5-Methylthio-5-deoxy-D-ribose 1-phosphate <=> 5-Methylthio-5-deoxy-D-ribulose 1-phosphate in the cytosol. 5-Methylthioribose-1-Phosphate Isomerase (EC 5.3.1.23), encoded by Streptomyces_massiliensis_AP10.RAST.CDS.5722.
- H2O + 2 H+ + N-Carbamoylputrescine => CO2 + Ammonium + Putrescine in the cytosol. N-Carbamoylputrescine amidase (EC 3.5.1.53), encoded by Streptomyces_massiliensis_AP10.RAST.CDS.3563 or Streptomyces_massiliensis_AP10.RAST.CDS.5530.
- NADP+ + L-proline <=> 1-Pyrroline-5-carboxylate + 2 H+ + NADPH in the cytosol. L-ProlineNADP+ 5-oxidoreductase (EC 1.5.1.2), encoded by Streptomyces_massiliensis_AP10.RAST.CDS.2184.
- NAD+ + L-proline => 1-Pyrroline-5-carboxylate + 2 H+ + NADH in the cytosol. L-ProlineNAD+ 5-Oxidoreductase (EC 1.5.1.2, 1.5.99.8), encoded by Streptomyces_massiliensis_AP10.RAST.CDS.2184.
- FAD + L-proline => 1-Pyrroline-5-carboxylate + FADH2 + H+ in the cytosol. Proline Dehydrogenase (EC 1.5.-.-, 1.5.99.8), encoded by Streptomyces_massiliensis_AP10.RAST.CDS.469.
- trans-4-hydroxy-L-proline + FAD <=> L-1-Pyrroline-3-hydroxy-5-carboxylate + FADH2 + H+ in the cytosol. Proline dehydrogenase (trans-4-Hydroxy-L-proline) (EC 1.5.99.8), encoded by Streptomyces_massiliensis_AP10.RAST.CDS.469.